A KEGG organism pathway
Organism: Ostrea edulis (European flat oyster) (Eukaryotes > Animals > other Protostomes > Mollusks)
Derived from the reference map by orthology, which does not show that the pathway is active here.

## Genes
- 125646538: fibril-forming collagen alpha chain-like [K06236]
- 125646539: collagen alpha-1(I) chain-like [K06236]
- 125678889: collagen alpha-1(I) chain-like [K19721]
- 125682614: collagen alpha-1(I) chain-like isoform X1 [K19721]
- 125651001: cartilage oligomeric matrix protein-like isoform X1 [K04659]
- 125652346: fibrillin-2-like [K23342]
- 125659860: collagen alpha-2(IV) chain-like [K06237]
- 125659861: collagen alpha-5(IV) chain-like [K06237]
- 125654358: latent-transforming growth factor beta-binding protein 4-like [K17307]
- 125679324: fibrillin-2-like isoform X1 [K17307]
- 125650723: nidogen-1-like isoform X1 [K06826]
- 125668200: laminin subunit alpha-2-like isoform X1 [K05637]
- 125666057: integrin alpha-1-like [K06483]
- 125666495: integrin alpha-2-like isoform X1 [K06483]
- 125666704: integrin alpha-4-like [K06483]
- 125666751: integrin alpha-4-like isoform X1 [K06483]
- 125665693: integrin alpha-6-like isoform X1 [K06485]
- 125665724: integrin alpha-8-like isoform X1 [K06584]
- 125665797: integrin alpha-2-like [K06585]
- 125665872: integrin alpha-8-like [K06585]
- 130050726: integrin alpha-8-like [K06585]
- 125665607: integrin beta-1-B-like isoform X1 [K05719]
- 125663602: integrin beta-6-like [K06493]
- 125665626: integrin beta-3-like isoform X1 [K06493]
- 125678016: integrin beta-3-like isoform X1 [K06493]
- 125661139: talin-1-like isoform X8 [K06271]
- 125683371: vinculin-like isoform X1 [K05700]
- 125663589: actin-1-like isoform X1 [K05692]
- 125663591: uncharacterized protein LOC125663591 isoform X1 [K05692]
- 125669554: actin-like isoform X1 [K05692]
- 125669555: actin-like isoform X1 [K05692]
- 125669556: actin, cytoplasmic 1 [K05692]
- 125669557: actin [K05692]
- 125669558: actin, cytoplasmic-like [K05692]
- 125669559: actin-like [K05692]
- 125669568: actin, cytoplasmic 1-like isoform X1 [K05692]
- 125669569: actin [K05692]
- 125672087: actin-5-like isoform X1 [K05692]
- 125672088: actin, cytoplasmic-like [K05692]
- 125678595: actin, adductor muscle [K05692]
- 125680777: actin-5-like [K05692]
- 125680778: actin, cytoplasmic-like [K05692]
- 125683093: actin-5-like [K05692]
- 125683094: actin-1-like [K05692]
- 130046417: actin, cytoplasmic-like [K05692]
- 130046474: actin-2-like [K05692]
- 130046570: actin-1-like isoform X1 [K05692]
- 130046860: actin-5-like [K05692]
- 125653823: dystroglycan 1-like [K06265]
- 125673153: dystrophin-like [K10366]
- 125682556: sodium/potassium-transporting ATPase subunit alpha-like [K01539; EC 7.2.2.13]
- 125658502: probable sodium/potassium-transporting ATPase subunit beta-3 [K01540]
- 125674037: sodium/potassium-transporting ATPase subunit beta-1-like [K01540]
- 125678988: spectrin alpha chain-like isoform X1 [K06114]
- 125648994: spectrin beta chain-like isoform X1 [K06115]
- 125649793: spectrin alpha chain, non-erythrocytic 1-like isoform X1 [K06115]
- 125645792: muscle LIM protein 1-like isoform X2 [K09377]
- 125646077: muscle LIM protein Mlp84B-like isoform X1 [K09377]
- 125672422: myosin heavy chain, striated muscle-like isoform X1 [K17751]
- 125679481: myosin heavy chain, striated muscle-like [K17751]
- 125672156: myosin heavy chain, non-muscle isoform X2 [K10352]
- 125671256: myosin regulatory light polypeptide 9-like [K12755]
- 125647828: troponin T, skeletal muscle-like isoform X2 [K12046]
- 125649210: tropomyosin isoform X9 [K10373]
- 125667988: PDZ and LIM domain protein 1-like isoform X1 [K23353]
- 125653765: F-actin-capping protein subunit alpha-2-like isoform X1 [K10364]
- 125674053: F-actin-capping protein subunit beta-like [K10365]
- 125667987: PDZ and LIM domain protein 7-like isoform X1 [K19867]
- 125661090: tropomodulin-like isoform X2 [K10370]
- 125666847: formin-like protein isoform X3 [K23957]
- 125650999: disheveled-associated activator of morphogenesis 1-like [K04512]
- 125681345: protein diaphanous homolog 1-like isoform X1 [K05740]
- 125671322: uncharacterized protein LOC125671322 isoform X1 [K09255]
- 125679201: AMP deaminase 2-like isoform X1 [K01490; EC 3.5.4.6]
- 130048379: transmembrane protein 43-like isoform X1 [K27488]
- 125649088: delta(14)-sterol reductase LBR-like [K19532; EC 1.3.1.70]
- 130051729: delta(14)-sterol reductase LBR-like [K19532; EC 1.3.1.70]
- 125650830: lamin-B1-like [K12641]

Name of this pathway: Cytoskeleton in muscle cells - Ostrea edulis (European flat oyster)
KEGG pathway oed04820
Class: Cellular Processes > Cell motility
